Cell Envelope Biosynthesis in Cecembia lonarensis LW9
Subsystem of EMBL GEMs Cecembia lonarensis LW9, a genome-scale metabolic model of Cecembia lonarensis LW9. It holds 112 reactions and 42 genes.
The model file names no subsystems; reactions are grouped by the subsystem or pathway that their identifiers have in BiGG, VMH, KEGG or MetaCyc, so a group may be only a fragment of its pathway.

reaction | equation | compartment | EC | gene rule | PMID
3OAR40: 3-oxoacyl-[acyl-carrier-protein] reductase (n-C4:0) | Acetoacetyl-ACP + H+ + NADPH ⇌ (3R)-3-Hydroxyacyl-[acyl-carrier protein] + NADP+ | cytosol | 1.1.1.100 | WP_009183690.1 or WP_009183984.1 or WP_009185463.1 or WP_009186492.1 or WP_009187067.1 | -
3HAD40: 3-hydroxyacyl-[acyl-carrier-protein] dehydratase (n-C4:0) | (3R)-3-Hydroxyacyl-[acyl-carrier protein] → But-2-enoyl-[acyl-carrier protein] + H2O | cytosol | 4.2.1.58 | - | -
EAR40x: Enoyl-[acyl-carrier-protein] reductase (NADH) (n-C4:0) | But-2-enoyl-[acyl-carrier protein] + H+ + NADH → Butyryl-ACP (n-C4:0ACP) + NAD+ | cytosol | 2.3.1.- | WP_009184506.1 | -
3OAS60: 3-oxoacyl-[acyl-carrier-protein] synthase (n-C6:0) | Butyryl-ACP (n-C4:0ACP) + H+ + Malonyl-[acyl-carrier protein] → 3-Oxohexanoyl-[acyl-carrier protein] + Acyl carrier protein + CO2 | cytosol | 2.3.1.86 | WP_009183127.1 or WP_009184014.1 or WP_009185255.1 | -
3OAR60: 3-oxoacyl-[acyl-carrier-protein] reductase (n-C6:0) | 3-Oxohexanoyl-[acyl-carrier protein] + H+ + NADPH ⇌ (R)-3-Hydroxyhexanoyl-[acyl-carrier protein] + NADP+ | cytosol | 2.3.1.86 | WP_009183690.1 or WP_009183984.1 or WP_009185463.1 or WP_009186492.1 or WP_009187067.1 | -
3HAD60: 3-hydroxyacyl-[acyl-carrier-protein] dehydratase (n-C6:0) | (R)-3-Hydroxyhexanoyl-[acyl-carrier protein] → H2O + Trans-Hex-2-enoyl-[acyl-carrier protein] | cytosol | 4.2.1.59 | - | -
EAR60x: Enoyl-[acyl-carrier-protein] reductase (NADH) (n-C6:0) | H+ + NADH + Trans-Hex-2-enoyl-[acyl-carrier protein] → Hexanoyl-ACP (n-C6:0ACP) + NAD+ | cytosol | 2.3.1.- | WP_009184506.1 | -
3OAS80: 3-oxoacyl-[acyl-carrier-protein] synthase (n-C8:0) | H+ + Hexanoyl-ACP (n-C6:0ACP) + Malonyl-[acyl-carrier protein] → 3-Oxooctanoyl-[acyl-carrier protein] + Acyl carrier protein + CO2 | cytosol | 2.3.1.86 | WP_009183127.1 or WP_009184014.1 or WP_009185255.1 | -
3OAR80: 3-oxoacyl-[acyl-carrier-protein] reductase (n-C8:0) | 3-Oxooctanoyl-[acyl-carrier protein] + H+ + NADPH ⇌ (R)-3-Hydroxyoctanoyl-[acyl-carrier protein] + NADP+ | cytosol | 2.3.1.86 | WP_009183690.1 or WP_009183984.1 or WP_009185463.1 or WP_009186492.1 or WP_009187067.1 | -
3HAD80: 3-hydroxyacyl-[acyl-carrier-protein] dehydratase (n-C8:0) | (R)-3-Hydroxyoctanoyl-[acyl-carrier protein] → H2O + Trans-Oct-2-enoyl-[acyl-carrier protein] | cytosol | 4.2.1.59 | - | -
EAR80x: Enoyl-[acyl-carrier-protein] reductase (NADH) (n-C8:0) | H+ + NADH + Trans-Oct-2-enoyl-[acyl-carrier protein] → NAD+ + Octanoyl-ACP (n-C8:0ACP) | cytosol | 2.3.1.- | WP_009184506.1 | -
3OAS100: 3-oxoacyl-[acyl-carrier-protein] synthase (n-C10:0) | H+ + Malonyl-[acyl-carrier protein] + Octanoyl-ACP (n-C8:0ACP) → 3-Oxodecanoyl-[acyl-carrier protein] + Acyl carrier protein + CO2 | cytosol | 2.3.1.86 | WP_009183127.1 or WP_009184014.1 or WP_009185255.1 | -
3OAR100: 3-oxoacyl-[acyl-carrier-protein] reductase (n-C10:0) | 3-Oxodecanoyl-[acyl-carrier protein] + H+ + NADPH ⇌ (R)-3-Hydroxydecanoyl-[acyl-carrier protein] + NADP+ | cytosol | 2.3.1.86 | WP_009183690.1 or WP_009183984.1 or WP_009185463.1 or WP_009186492.1 or WP_009187067.1 | -
3HAD100: 3-hydroxyacyl-[acyl-carrier-protein] dehydratase (n-C10:0) | (R)-3-Hydroxydecanoyl-[acyl-carrier protein] → H2O + Trans-Dec-2-enoyl-[acyl-carrier protein] | cytosol | 4.2.1.59 | - | -
EAR100x: Enoyl-[acyl-carrier-protein] reductase (NADH) (n-C10:0) | H+ + NADH + Trans-Dec-2-enoyl-[acyl-carrier protein] → Decanoyl-ACP (n-C10:0ACP) + NAD+ | cytosol | 2.3.1.- | WP_009184506.1 | -
3OAS120: 3-oxoacyl-[acyl-carrier-protein] synthase (n-C12:0) | Decanoyl-ACP (n-C10:0ACP) + H+ + Malonyl-[acyl-carrier protein] → 3-Oxododecanoyl-[acyl-carrier protein] + Acyl carrier protein + CO2 | cytosol | 2.3.1.86 | WP_009183127.1 or WP_009184014.1 or WP_009185255.1 | -
3OAR120: 3-oxoacyl-[acyl-carrier-protein] reductase (n-C12:0) | 3-Oxododecanoyl-[acyl-carrier protein] + H+ + NADPH ⇌ (R)-3-Hydroxydodecanoyl-[acyl-carrier protein] + NADP+ | cytosol | 2.3.1.86 | WP_009183690.1 or WP_009183984.1 or WP_009185463.1 or WP_009186492.1 or WP_009187067.1 | -
3HAD120: 3-hydroxyacyl-[acyl-carrier-protein] dehydratase (n-C12:0) | (R)-3-Hydroxydodecanoyl-[acyl-carrier protein] → H2O + Trans-Dodec-2-enoyl-[acyl-carrier protein] | cytosol | 4.2.1.59 | - | -
EAR120x: Enoyl-[acyl-carrier-protein] reductase (NADH) (n-C12:0) | H+ + NADH + Trans-Dodec-2-enoyl-[acyl-carrier protein] → Dodecanoyl-ACP (n-C12:0ACP) + NAD+ | cytosol | 2.3.1.- | WP_009184506.1 | -
3OAS140: 3-oxoacyl-[acyl-carrier-protein] synthase (n-C14:0) | Dodecanoyl-ACP (n-C12:0ACP) + H+ + Malonyl-[acyl-carrier protein] → 3-Oxotetradecanoyl-[acyl-carrier protein] + Acyl carrier protein + CO2 | cytosol | 2.3.1.86 | WP_009183127.1 or WP_009184014.1 or WP_009185255.1 | -
3OAR140: 3-oxoacyl-[acyl-carrier-protein] reductase (n-C14:0) | 3-Oxotetradecanoyl-[acyl-carrier protein] + H+ + NADPH ⇌ (R)-3-Hydroxytetradecanoyl-[acyl-carrier protein] + NADP+ | cytosol | 2.3.1.86 | WP_009183690.1 or WP_009183984.1 or WP_009185463.1 or WP_009186492.1 or WP_009187067.1 | -
3HAD140: 3-hydroxyacyl-[acyl-carrier-protein] dehydratase (n-C14:0) | (R)-3-Hydroxytetradecanoyl-[acyl-carrier protein] → H2O + Trans-Tetradec-2-enoyl-[acyl-carrier protein] | cytosol | 4.2.1.59 | - | -
EAR140x: Enoyl-[acyl-carrier-protein] reductase (NADH) (n-C14:0) | H+ + NADH + Trans-Tetradec-2-enoyl-[acyl-carrier protein] → Myristoyl-ACP (n-C14:0ACP) + NAD+ | cytosol | 2.3.1.- | WP_009184506.1 | -
3OAS160: 3-oxoacyl-[acyl-carrier-protein] synthase (n-C16:0) | H+ + Malonyl-[acyl-carrier protein] + Myristoyl-ACP (n-C14:0ACP) → 3-Oxohexadecanoyl-[acyl-carrier protein] + Acyl carrier protein + CO2 | cytosol | 2.3.1.86 | WP_009183127.1 or WP_009184014.1 or WP_009185255.1 | -
3OAR160: 3-oxoacyl-[acyl-carrier-protein] reductase (n-C16:0) | 3-Oxohexadecanoyl-[acyl-carrier protein] + H+ + NADPH ⇌ R-3-hydroxypalmitoyl-[acyl-carrier protein] + NADP+ | cytosol | 2.3.1.86 | WP_009183690.1 or WP_009183984.1 or WP_009185463.1 or WP_009186492.1 or WP_009187067.1 | -
3HAD160: 3-hydroxyacyl-[acyl-carrier-protein] dehydratase (n-C16:0) | R-3-hydroxypalmitoyl-[acyl-carrier protein] → H2O + Trans-Hexadec-2-enoyl-[acyl-carrier protein] | cytosol | 4.2.1.59 | - | -
EAR160x: Enoyl-[acyl-carrier-protein] reductase (NADH) (n-C16:0) | H+ + NADH + Trans-Hexadec-2-enoyl-[acyl-carrier protein] → NAD+ + Palmitoyl-ACP (n-C16:0ACP) | cytosol | 1.3.1.9 | WP_009184506.1 | -
3OAS180: 3-oxoacyl-[acyl-carrier-protein] synthase (n-C18:0) | H+ + Malonyl-[acyl-carrier protein] + Palmitoyl-ACP (n-C16:0ACP) → 3-Oxooctadecanoyl-[acyl-carrier protein] + Acyl carrier protein + CO2 | cytosol | 2.3.1.41 | WP_009183127.1 or WP_009184014.1 or WP_009185255.1 | -
3OAR180: 3-oxoacyl-[acyl-carrier-protein] reductase (n-C18:0) | 3-Oxooctadecanoyl-[acyl-carrier protein] + H+ + NADPH ⇌ (R)-3-Hydroxyoctadecanoyl-[acyl-carrier protein] + NADP+ | cytosol | 1.1.1.100 | WP_009183690.1 or WP_009183984.1 or WP_009185463.1 or WP_009186492.1 or WP_009187067.1 | -
3HAD180: 3-hydroxyacyl-[acyl-carrier-protein] dehydratase (n-C18:0) | (R)-3-Hydroxyoctadecanoyl-[acyl-carrier protein] → H2O + Trans-octadec-2-enoyl-[acyl-carrier protein] | cytosol | 4.2.1.61 | - | -
EAR180x: Enoyl-[acyl-carrier-protein] reductase (NADH) (n-C18:0) | H+ + NADH + Trans-octadec-2-enoyl-[acyl-carrier protein] → NAD+ + Octadecanoyl-ACP (n-C18:0ACP) | cytosol | 1.3.1.9 | WP_009184506.1 | -
EAR180y: Enoyl-[acyl-carrier-protein] reductase (NADPH) (n-C18:0) | H+ + NADPH + Trans-octadec-2-enoyl-[acyl-carrier protein] → NADP+ + Octadecanoyl-ACP (n-C18:0ACP) | cytosol | 1.3.1.10 | WP_009184506.1 | -
AACPS6: Acyl-[acyl-carrier-protein] synthetase  (n-C18:0) | Acyl carrier protein + ATP + Octadecanoate (n-C18:0) → AMP + Octadecanoyl-ACP (n-C18:0ACP) + Diphosphate | cytosol | 6.2.1.20 | - | -
AACPS7: Acyl-[acyl-carrier-protein] synthetase  (n-C12:0) | Acyl carrier protein + ATP + Dodecanoate (n-C12:0) → AMP + Dodecanoyl-ACP (n-C12:0ACP) + Diphosphate | cytosol | 6.2.1. | - | -
FA120ACPHi: Fatty-acyl-ACP hydrolase | Dodecanoyl-ACP (n-C12:0ACP) + H2O → Acyl carrier protein + Dodecanoate (n-C12:0) + H+ | cytosol | 3.1.2.21 | WP_009185369.1 | -
FA160ACPHi: Fatty-acyl-ACP hydrolase | H2O + Palmitoyl-ACP (n-C16:0ACP) → Acyl carrier protein + H+ + Hexadecanoate (n-C16:0) | cytosol | 3.1.2.14 | WP_009185369.1 | -
EAR160y: Enoyl-[acyl-carrier-protein] reductase (NADPH) (n-C16:0) | H+ + NADPH + Trans-Hexadec-2-enoyl-[acyl-carrier protein] → NADP+ + Palmitoyl-ACP (n-C16:0ACP) | cytosol | 1.3.1.10 | WP_009184506.1 | -
FA140ACPHi: Fatty-acyl-ACP hydrolase | H2O + Myristoyl-ACP (n-C14:0ACP) → Acyl carrier protein + H+ + Tetradecanoate (n-C14:0) | cytosol | 3.1.2.14 | WP_009185369.1 | -
EAR140y: Enoyl-[acyl-carrier-protein] reductase (NADPH) (n-C14:0) | H+ + NADPH + Trans-Tetradec-2-enoyl-[acyl-carrier protein] → Myristoyl-ACP (n-C14:0ACP) + NADP+ | cytosol | 2.3.1.86 | WP_009184506.1 | -
EAR120y: Enoyl-[acyl-carrier-protein] reductase (NADPH) (n-C12:0) | H+ + NADPH + Trans-Dodec-2-enoyl-[acyl-carrier protein] → Dodecanoyl-ACP (n-C12:0ACP) + NADP+ | cytosol | 2.3.1.86 | WP_009184506.1 | -
FA100ACPHi: Fatty-acyl-ACP hydrolase | Decanoyl-ACP (n-C10:0ACP) + H2O → Acyl carrier protein + Decanoate (n-C10:0) + H+ | cytosol | 3.1.2.21 | WP_009185369.1 | -
EAR100y: Enoyl-[acyl-carrier-protein] reductase (NADPH) (n-C10:0) | H+ + NADPH + Trans-Dec-2-enoyl-[acyl-carrier protein] → Decanoyl-ACP (n-C10:0ACP) + NADP+ | cytosol | 2.3.1.86 | WP_009184506.1 | -
T2DECAI: Trans-2-decenoyl-ACP isomerase | Trans-Dec-2-enoyl-[acyl-carrier protein] ⇌ Cis-dec-3-enoyl-[acyl-carrier protein] (n-C10:1) | cytosol | - | - | -
3OAS121: 3-oxoacyl-[acyl-carrier-protein] synthase (n-C12:1) | Cis-dec-3-enoyl-[acyl-carrier protein] (n-C10:1) + H+ + Malonyl-[acyl-carrier protein] → 3-oxo-cis-dodec-5-enoyl-[acyl-carrier protein] + Acyl carrier protein + CO2 | cytosol | 2.3.1.41 | WP_009183127.1 or WP_009184014.1 or WP_009185255.1 | -
3OAR121: 3-oxoacyl-[acyl-carrier-protein] reductase (n-C12:1) | 3-oxo-cis-dodec-5-enoyl-[acyl-carrier protein] + H+ + NADPH → (R)-3-hydroxy-cis-dodec-5-enoyl-[acyl-carrier protein] + NADP+ | cytosol | 1.1.1.100 | WP_009183690.1 or WP_009183984.1 or WP_009185463.1 or WP_009186492.1 or WP_009187067.1 | -
3HAD121: 3-hydroxyacyl-[acyl-carrier-protein] dehydratase (n-C12:1) | (R)-3-hydroxy-cis-dodec-5-enoyl-[acyl-carrier protein] → H2O + Trans-3-cis-5-dodecenoyl-[acyl-carrier protein] | cytosol | 4.2.1.61 | - | -
EAR121x: Enoyl-[acyl-carrier-protein] reductase (NADH) (n-C12:1) | H+ + NADH + Trans-3-cis-5-dodecenoyl-[acyl-carrier protein] → Cis-dodec-5-enoyl-[acyl-carrier protein] (n-C12:1) + NAD+ | cytosol | 1.3.1.9 | WP_009184506.1 | -
3OAS141: 3-oxoacyl-[acyl-carrier-protein] synthase (n-C14:1) | Cis-dodec-5-enoyl-[acyl-carrier protein] (n-C12:1) + H+ + Malonyl-[acyl-carrier protein] → 3-oxo-cis-myristol-7-eoyl-[acyl-carrier protein] + Acyl carrier protein + CO2 | cytosol | 2.3.1.41 | WP_009183127.1 or WP_009184014.1 or WP_009185255.1 | -
3OAR141: 3-oxoacyl-[acyl-carrier-protein] reductase (n-C14:1) | 3-oxo-cis-myristol-7-eoyl-[acyl-carrier protein] + H+ + NADPH → (R)-3-hydroxy-cis-myristol-7-eoyl-[acyl-carrier protein] + NADP+ | cytosol | 1.1.1.100 | WP_009183690.1 or WP_009183984.1 or WP_009185463.1 or WP_009186492.1 or WP_009187067.1 | -
3HAD141: 3-hydroxyacyl-[acyl-carrier-protein] dehydratase (n-C14:1) | (R)-3-hydroxy-cis-myristol-7-eoyl-[acyl-carrier protein] → H2O + Trans-3-cis-7-myristoleoyl-[acyl-carrier protein] | cytosol | 4.2.1.61 | - | -
EAR141x: Enoyl-[acyl-carrier-protein] reductase (NADH) (n-C14:1) | H+ + NADH + Trans-3-cis-7-myristoleoyl-[acyl-carrier protein] → NAD+ + Cis-tetradec-7-enoyl-[acyl-carrier protein] (n-C14:1) | cytosol | 1.3.1.9 | WP_009184506.1 | -
3OAS161: 3-oxoacyl-[acyl-carrier-protein] synthase (n-C16:1) | H+ + Malonyl-[acyl-carrier protein] + Cis-tetradec-7-enoyl-[acyl-carrier protein] (n-C14:1) → 3-oxo-cis-palm-9-eoyl-[acyl-carrier protein] + Acyl carrier protein + CO2 | cytosol | 2.3.1.41 | WP_009183127.1 or WP_009184014.1 or WP_009185255.1 | -
3OAR161: 3-oxoacyl-[acyl-carrier-protein] reductase (n-C16:1) | 3-oxo-cis-palm-9-eoyl-[acyl-carrier protein] + H+ + NADPH → (R)-3-hydroxy-cis-palm-9-eoyl-[acyl-carrier protein] + NADP+ | cytosol | 1.1.1.100 | WP_009183690.1 or WP_009183984.1 or WP_009185463.1 or WP_009186492.1 or WP_009187067.1 | -
3HAD161: 3-hydroxyacyl-[acyl-carrier-protein] dehydratase (n-C16:1) | (R)-3-hydroxy-cis-palm-9-eoyl-[acyl-carrier protein] → H2O + Trans-3-cis-9-palmitoleoyl-[acyl-carrier protein] | cytosol | 4.2.1.61 | - | -
EAR161x: Enoyl-[acyl-carrier-protein] reductase (NADH) (n-C16:1) | H+ + NADH + Trans-3-cis-9-palmitoleoyl-[acyl-carrier protein] → Cis-hexadec-9-enoyl-[acyl-carrier protein] (n-C16:1) + NAD+ | cytosol | 1.3.1.9 | WP_009184506.1 | -
3OAS181: 3-oxoacyl-[acyl-carrier-protein] synthase (n-C18:1) | H+ + Cis-hexadec-9-enoyl-[acyl-carrier protein] (n-C16:1) + Malonyl-[acyl-carrier protein] → 3-oxo-cis-vacc-11-enoyl-[acyl-carrier protein] + Acyl carrier protein + CO2 | cytosol | 2.3.1.179 | WP_009183127.1 or WP_009184014.1 or WP_009185255.1 | -
3OAR181: 3-oxoacyl-[acyl-carrier-protein] reductase (n-C18:1) | 3-oxo-cis-vacc-11-enoyl-[acyl-carrier protein] + H+ + NADPH → (R)-3-hydroxy-cis-vacc-11-enoyl-[acyl-carrier protein] + NADP+ | cytosol | 1.1.1.100 | WP_009183690.1 or WP_009183984.1 or WP_009185463.1 or WP_009186492.1 or WP_009187067.1 | -
3HAD181: 3-hydroxyacyl-[acyl-carrier-protein] dehydratase (n-C18:1) | (R)-3-hydroxy-cis-vacc-11-enoyl-[acyl-carrier protein] → H2O + Trans-3-cis-11-vacceoyl-[acyl-carrier protein] | cytosol | 4.2.1.61 | - | -
EAR181x: Enoyl-[acyl-carrier-protein] reductase (NADH) (n-C18:1) | H+ + NADH + Trans-3-cis-11-vacceoyl-[acyl-carrier protein] → NAD+ + Cis-octadec-11-enoyl-[acyl-carrier protein] (n-C18:1) | cytosol | 1.3.1.9 | WP_009184506.1 | -
EAR181y: Enoyl-[acyl-carrier-protein] reductase (NADPH) (n-C18:1) | H+ + NADPH + Trans-3-cis-11-vacceoyl-[acyl-carrier protein] → NADP+ + Cis-octadec-11-enoyl-[acyl-carrier protein] (n-C18:1) | cytosol | 1.3.1.10 | WP_009184506.1 | -
FA161ACPHi: Fatty-acyl-ACP hydrolase | H2O + Cis-hexadec-9-enoyl-[acyl-carrier protein] (n-C16:1) → Acyl carrier protein + H+ + Hexadecenoate (n-C16:1) | cytosol | 3.1.2.14 | WP_009185369.1 | -
EAR161y: Enoyl-[acyl-carrier-protein] reductase (NADPH) (n-C16:1) | H+ + NADPH + Trans-3-cis-9-palmitoleoyl-[acyl-carrier protein] → Cis-hexadec-9-enoyl-[acyl-carrier protein] (n-C16:1) + NADP+ | cytosol | 1.3.1.10 | WP_009184506.1 | -
FA141ACPHi: Fatty-acyl-ACP hydrolase | H2O + Cis-tetradec-7-enoyl-[acyl-carrier protein] (n-C14:1) → Acyl carrier protein + H+ + Tetradecenoate (n-C14:1) | cytosol | 3.1.2.14 | WP_009185369.1 | -
EAR141y: Enoyl-[acyl-carrier-protein] reductase (NADPH) (n-C14:1) | H+ + NADPH + Trans-3-cis-7-myristoleoyl-[acyl-carrier protein] → NADP+ + Cis-tetradec-7-enoyl-[acyl-carrier protein] (n-C14:1) | cytosol | 1.3.1.10 | WP_009184506.1 | -
EAR121y: Enoyl-[acyl-carrier-protein] reductase (NADPH) (n-C12:1) | H+ + NADPH + Trans-3-cis-5-dodecenoyl-[acyl-carrier protein] → Cis-dodec-5-enoyl-[acyl-carrier protein] (n-C12:1) + NADP+ | cytosol | 1.3.1.10 | WP_009184506.1 | -
EAR80y: Enoyl-[acyl-carrier-protein] reductase (NADPH) (n-C8:0) | H+ + NADPH + Trans-Oct-2-enoyl-[acyl-carrier protein] → NADP+ + Octanoyl-ACP (n-C8:0ACP) | cytosol | 2.3.1.86 | WP_009184506.1 | -
EAR60y: Enoyl-[acyl-carrier-protein] reductase (NADPH) (n-C6:0) | H+ + NADPH + Trans-Hex-2-enoyl-[acyl-carrier protein] → Hexanoyl-ACP (n-C6:0ACP) + NADP+ | cytosol | 2.3.1.86 | WP_009184506.1 | -
EAR40y: Enoyl-[acyl-carrier-protein] reductase (NADPH) (n-C4:0) | But-2-enoyl-[acyl-carrier protein] + H+ + NADPH → Butyryl-ACP (n-C4:0ACP) + NADP+ | cytosol | 2.3.1.86 | WP_009184506.1 | -
ALAALAr: D-alanine-D-alanine ligase (reversible) | 2 D-Alanine + ATP ⇌ ADP + D-Alanyl-D-alanine + H+ + Phosphate | cytosol | 6.3.2.4 | WP_009186877.1 | -
UGMDDS: UDP-N-acetylmuramoyl-L-alanyl-D-glutamyl-meso-2,6-diaminopimeloyl-D-alanyl-D-alanine synthetase | D-Alanyl-D-alanine + ATP + UDP-N-acetylmuramoyl-L-alanyl-D-gamma-glutamyl-meso-2,6-diaminopimelate → ADP + H+ + Phosphate + UDP-N-acetylmuramoyl-L-alanyl-D-glutamyl-meso-2,6-diaminopimeloyl-D-alanyl-D-alanine | cytosol | 6.3.2.10 | WP_009183794.1 | -
PAPPT3: Phospho-N-acetylmuramoyl-pentapeptide-transferase (meso-2,6-diaminopimelate) | Undecaprenyl phosphate + UDP-N-acetylmuramoyl-L-alanyl-D-glutamyl-meso-2,6-diaminopimeloyl-D-alanyl-D-alanine → Undecaprenyl-diphospho-N-acetylmuramoyl-L-alanyl-D-glutamyl-meso-2,6-diaminopimeloyl-D-alanyl-D-alanine + UMP | cytosol | 2.7.8.13 | WP_009183410.1 | -
UAGPT3: UDP-N-acetylglucosamine-N-acetylmuramyl-(pentapeptide)pyrophosphoryl-undecaprenol N-acetylglucosamine transferase | UDP-N-acetyl-D-glucosamine + Undecaprenyl-diphospho-N-acetylmuramoyl-L-alanyl-D-glutamyl-meso-2,6-diaminopimeloyl-D-alanyl-D-alanine → H+ + Undecaprenyl-diphospho-N-acetylmuramoyl-(N-acetylglucosamine)-L-ala-D-glu-meso-2,6-diaminopimeloyl-D-ala-D-ala + UDP | cytosol | 2.4.1.227 | WP_009183407.1 | -
ETHAAL: Ethanolamine ammonia-lyase | Ethanolamine → Acetaldehyde + Ammonium | cytosol | 4.3.1.7 | - | -
FACOAL100t2pp: Fatty-acid-CoA ligase (decanoate transport via vectoral Co-A coupling) | ATP [cytosol] + CoA [cytosol] + Decanoate (n-C10:0) [periplasm] + H+ [periplasm] → AMP [cytosol] + Decanoyl-CoA (n-C10:0CoA) [cytosol] + H+ [cytosol] + Diphosphate [cytosol] | several | - | WP_009186962.1 | -
FACOAL120t2pp: Fatty-acid-CoA ligase (dodecanoate transport via vectoral Co-A coupling) | ATP [cytosol] + CoA [cytosol] + Dodecanoate (n-C12:0) [periplasm] + H+ [periplasm] → AMP [cytosol] + Dodecanoyl-CoA (n-C12:0CoA) [cytosol] + H+ [cytosol] + Diphosphate [cytosol] | several | - | WP_009186962.1 | -
FACOAL140t2pp: Fatty-acid-CoA ligase (tetradecanoate transport via vectoral Co-A coupling) | ATP [cytosol] + CoA [cytosol] + H+ [periplasm] + Tetradecanoate (n-C14:0) [periplasm] → AMP [cytosol] + H+ [cytosol] + Diphosphate [cytosol] + Tetradecanoyl-CoA (n-C14:0CoA) [cytosol] | several | - | WP_009186962.1 | -
FACOAE140: Fatty-acid-CoA thioesterase (tetradecanoate) | H2O + Tetradecanoyl-CoA (n-C14:0CoA) → CoA + H+ + Tetradecanoate (n-C14:0) | cytosol | 3.1.2.2 | WP_009185978.1 | -
FACOAL141t2pp: Fatty-acid-CoA ligase (tetradecenoate transport via vectoral Co-A coupling) | ATP [cytosol] + CoA [cytosol] + H+ [periplasm] + Tetradecenoate (n-C14:1) [periplasm] → AMP [cytosol] + H+ [cytosol] + Diphosphate [cytosol] + Tetradecenoyl-CoA (n-C14:1CoA) [cytosol] | several | - | WP_009186962.1 | -
FACOAL160t2pp: Fatty-acid-CoA ligase (hexadecanoate transport via vectoral Co-A coupling) | ATP [cytosol] + CoA [cytosol] + H+ [periplasm] + Hexadecanoate (n-C16:0) [periplasm] → AMP [cytosol] + H+ [cytosol] + Palmitoyl-CoA (n-C16:0CoA) [cytosol] + Diphosphate [cytosol] | several | - | WP_009186962.1 | -
FACOAE160: Fatty-acid-CoA thioesterase (hexadecanoate) | H2O + Palmitoyl-CoA (n-C16:0CoA) → CoA + H+ + Hexadecanoate (n-C16:0) | cytosol | 3.1.2.22 | WP_009185978.1 | -
FACOAL161t2pp: Fatty-acid-CoA ligase (hexadecenoate transport via vectoral Co-A coupling) | ATP [cytosol] + CoA [cytosol] + H+ [periplasm] + Hexadecenoate (n-C16:1) [periplasm] → AMP [cytosol] + H+ [cytosol] + Hexadecenoyl-CoA (n-C16:1CoA) [cytosol] + Diphosphate [cytosol] | several | - | WP_009186962.1 | -
FACOAE161: Fatty-acid-CoA thioesterase (hexadecenoate) | H2O + Hexadecenoyl-CoA (n-C16:1CoA) → CoA + H+ + Hexadecenoate (n-C16:1) | cytosol | - | WP_009185978.1 | -
FACOAL180t2pp: Fatty-acid-CoA ligase (octadecanoate transport via vectoral Co-A coupling) | ATP [cytosol] + CoA [cytosol] + H+ [periplasm] + Octadecanoate (n-C18:0) [periplasm] → AMP [cytosol] + H+ [cytosol] + Diphosphate [cytosol] + Stearoyl-CoA (n-C18:0CoA) [cytosol] | several | - | WP_009186962.1 | -
FACOAL181t2pp: Fatty-acid-CoA ligase (octadecenoate transport via vectoral Co-A coupling) | ATP [cytosol] + CoA [cytosol] + H+ [periplasm] + Octadecenoate (n-C18:1) [periplasm] → AMP [cytosol] + H+ [cytosol] + Octadecenoyl-CoA (n-C18:1CoA) [cytosol] + Diphosphate [cytosol] | several | - | WP_009186962.1 | -
FACOAL60t2pp: Fatty-acid-CoA ligase (hexanoate transport via vectoral Co-A coupling) | ATP [cytosol] + CoA [cytosol] + H+ [periplasm] + Hexanoate (n-C6:0) [periplasm] → AMP [cytosol] + H+ [cytosol] + Hexanoyl-CoA (n-C6:0CoA) [cytosol] + Diphosphate [cytosol] | several | - | WP_009186962.1 | -
FACOAL80t2pp: Fatty-acid-CoA ligase (octanoate transport via vectoral Co-A coupling) | ATP [cytosol] + CoA [cytosol] + H+ [periplasm] + Octanoate (n-C8:0) [periplasm] → AMP [cytosol] + H+ [cytosol] + Octanoyl-CoA (n-C8:0CoA) [cytosol] + Diphosphate [cytosol] | several | - | WP_009186962.1 | -
G1PACT: Glucosamine-1-phosphate N-acetyltransferase | Acetyl-CoA + D-Glucosamine 1-phosphate → N-Acetyl-D-glucosamine 1-phosphate + CoA + H+ | cytosol | 2.3.1.157 | WP_009185821.1 | -
UAGDP: UDP-N-acetylglucosamine diphosphorylase | N-Acetyl-D-glucosamine 1-phosphate + H+ + UTP → Diphosphate + UDP-N-acetyl-D-glucosamine | cytosol | 2.7.7.23 | WP_009185821.1 | -
UAGCVT: UDP-N-acetylglucosamine 1-carboxyvinyltransferase | Phosphoenolpyruvate + UDP-N-acetyl-D-glucosamine → Phosphate + UDP-N-acetyl-3-O-(1-carboxyvinyl)-D-glucosamine | cytosol | 2.5.1.7 | WP_009184372.1 or WP_009186077.1 | -
UAPGR: UDP-N-acetylenolpyruvoylglucosamine reductase | H+ + NADPH + UDP-N-acetyl-3-O-(1-carboxyvinyl)-D-glucosamine → NADP+ + UDP-N-acetylmuramate | cytosol | 1.3.1.98 | WP_009185537.1 or WP_009186080.1 | -
UAMAS: UDP-N-acetylmuramoyl-L-alanine synthetase | L-Alanine + ATP + UDP-N-acetylmuramate → ADP + H+ + Phosphate + UDP-N-acetylmuramoyl-L-alanine | cytosol | 6.3.2.8 | WP_009183406.1 | -
UAMAGS: UDP-N-acetylmuramoyl-L-alanyl-D-glutamate synthetase | ATP + D-Glutamate + UDP-N-acetylmuramoyl-L-alanine → ADP + H+ + Phosphate + UDP-N-acetylmuramoyl-L-alanyl-D-glutamate | cytosol | 6.3.2.9 | WP_009183409.1 | -
UAAGDS: UDP-N-acetylmuramoyl-L-alanyl-D-glutamyl-meso-2,6-diaminopimelate synthetase | Meso-2,6-Diaminoheptanedioate + ATP + UDP-N-acetylmuramoyl-L-alanyl-D-glutamate → ADP + H+ + Phosphate + UDP-N-acetylmuramoyl-L-alanyl-D-gamma-glutamyl-meso-2,6-diaminopimelate | cytosol | 6.3.2.13 | WP_009183411.1 | -
G1PCTYT: Alpha-D-glucose cytidylyltransferase | CTP + D-Glucose 1-phosphate + H+ ⇌ Diphosphate + CDP-glucose | cytosol | 2.7.7.33 | WP_009183163.1 | -
CDPGLC46DH: CDP glucose 4 6 dehydratase | CDP-glucose → H2O + CDP-4-dehydro-6-deoxy-D-glucose | cytosol | 4.2.1.45 | - | -
CDP4D6DGLCRx: CDP 4 dehydro 6 deoxyglucose reductase | H+ + NADH + CDP-4-dehydro-6-deoxy-D-glucose → H2O + NAD+ + CDP-4-dehydro-3-6-dideoxy-D-glucose | cytosol | - | - | -
CDPABEQS: CDP abequose synthase | H+ + NADH + CDP-4-dehydro-3-6-dideoxy-D-glucose → NAD+ + CDP-abequose | cytosol | - | - | -
UDCPAT: Abequosyl transferase | CDP-abequose + Undecaprenyl diphosphate galactose-rhamnose-mannose → CDP + H+ + Undecaprenyl diphosphate galactose-rhamnose-mannose-abequose | cytosol | - | - | -
OACT: O-antigen Acetyl-Transferase | Acetyl-CoA + Undecaprenyl diphosphate galactose-rhamnose-mannose-abequose → CoA + Undecaprenyl diphosphate galactose-rhamnose-mannose-abequose-acetyl | cytosol | - | - | -
G1PTT: Glucose-1-phosphate thymidylyltransferase | DTTP + D-Glucose 1-phosphate + H+ → DTDPglucose + Diphosphate | cytosol | 2.7.7.24 | WP_009183163.1 or WP_009186089.1 | -
TDPGDH: DTDPglucose 4,6-dehydratase | DTDPglucose → DTDP-4-dehydro-6-deoxy-D-glucose + H2O | cytosol | 4.2.1.46 | WP_009185288.1 or WP_009185697.1 or WP_009186511.1 or WP_009186736.1 | -
TDPDRE: DTDP-4-dehydrorhamnose 3,5-epimerase | DTDP-4-dehydro-6-deoxy-D-glucose → DTDP-4-dehydro-6-deoxy-L-mannose | cytosol | 5.1.3.13 | WP_009183166.1 or WP_009185045.1 | -
TDPDRR: DTDP-4-dehydrorhamnose reductase | DTDP-4-dehydro-6-deoxy-L-mannose + H+ + NADPH → DTDP-L-rhamnose + NADP+ | cytosol | 1.1.1.133 | WP_009185827.1 | -
UDCPRT: Rhamnosyl transferase | DTDP-L-rhamnose + Undecaprenyl diphosphate galactose → DTDP + H+ + Undecaprenyl diphosphate galactose-rhamnose | cytosol | - | - | -
UDCPMT: Mannosyl transferase | GDP-D-mannose + Undecaprenyl diphosphate galactose-rhamnose → GDP + H+ + Undecaprenyl diphosphate galactose-rhamnose-mannose | cytosol | - | - | -
GF6PTA: Glutamine-fructose-6-phosphate transaminase | D-Fructose 6-phosphate + L-Glutamine → D-Glucosamine 6-phosphate + L-Glutamate | cytosol | 2.6.1.16 | WP_009186503.1 or WP_009186524.1 | -
MI1PP: Myo-inositol 1-phosphatase | H2O + 1D-myo-Inositol 1-phosphate → Myo-Inositol + Phosphate | cytosol | 3.1.3.25 | WP_009186859.1 | -
UDCPDP: Undecaprenyl-diphosphatase | H2O + Undecaprenyl diphosphate → H+ + Phosphate + Undecaprenyl phosphate | cytosol | - | WP_009183733.1 | -
UDCPGT: Undecaprenol-phosphate galactosephosphotransferase | 2 H+ + Undecaprenyl phosphate + UDPgalactose → UMP + Undecaprenyl diphosphate galactose | cytosol | - | - | -
UDPGD: UDPglucose 6-dehydrogenase | H2O + 2 NAD+ + UDPglucose → 3 H+ + 2 NADH + UDP-D-glucuronate | cytosol | 1.1.1.22 | WP_009183165.1 or WP_009185244.1 | -
GDPMNP: GDP-mannose phyrophosphatase | GDP-D-mannose + H2O → GMP + 2 H+ + D-Mannose 1-phosphate | cytosol | 3.6.1.21 | - | -
MAN1PT2: Mannose-1-phosphate guanylyltransferase (GDP) | GDP + H+ + D-Mannose 1-phosphate → GDP-D-mannose + Phosphate | cytosol | 2.7.7.22 | WP_009183137.1 or WP_009185260.1 or WP_009185261.1 | -

Genes: WP_009183690.1, WP_009183984.1, WP_009185463.1, WP_009186492.1, WP_009187067.1, WP_009183127.1, WP_009184014.1, WP_009185255.1, WP_009186877.1, WP_009184506.1, WP_009185369.1, WP_009185978.1, WP_009186962.1, WP_009185821.1, WP_009183163.1, WP_009186089.1, WP_009186503.1, WP_009186524.1, WP_009183137.1, WP_009185260.1, WP_009185261.1, WP_009186859.1, WP_009183410.1, WP_009183166.1, WP_009185045.1, WP_009185827.1, WP_009185288.1, WP_009185697.1, WP_009186511.1, WP_009186736.1, WP_009183411.1, WP_009184372.1, WP_009186077.1, WP_009183407.1, WP_009183409.1, WP_009183406.1, WP_009185537.1, WP_009186080.1, WP_009183733.1, WP_009183165.1, WP_009185244.1, WP_009183794.1